# Amino acid metabolism > biosynthesis > aspartate family > aspartate-derived amino acids > lysine > hydroxy-tetrahydrodihydrodipicolinate synthase

Organism: Zea mays
Source: MapMan bin assignment (PLAZA 5.0)

Genes assigned to this bin (2):
- LOC100282239 (dihydrodipicolinate synthase 2)
- LOC542379 (dihydrodipicolinate synthase 1)

Identifier: 4.1.2.2.3.1
Parent bin: Amino acid metabolism > biosynthesis > aspartate family > aspartate-derived amino acids > lysine
